Organism: Brugia pahangi. Proteins placed by automatic annotation (unreviewed entries).

Member: prostaglandin-E synthase (EC 5.3.99.3). Genes: BPAG_LOCUS14061 (A0A0N4TYN3)
  prostaglandin H2 = prostaglandin E2 [RHEA:12893]
  prostaglandin H2 = (12S)-hydroxy-(5Z,8E,10E)-heptadecatrienoate + malonaldehyde [RHEA:48644]

Pathway: prostaglandin biosynthesis (lipid metabolism) in Brugia pahangi.
